EMBL GEMs Lentibacillus jeotgali Grbi: Lipids
Organism: Lentibacillus jeotgali Grbi
7 reactions and 8 genes.
The model file names no subsystems; reactions are grouped by the subsystem or pathway that their identifiers have in BiGG, VMH, KEGG or MetaCyc, so a group may be only a fragment of its pathway.

1. Acetyl CoA C acyltransferase  decanoyl CoA (ACACT5r_1), EC 2.3.1.16
   Acetyl-CoA + Decanoyl CoA ⇌ 3-Oxododecanoyl-CoA + Coenzyme A  (cytosol)
   Genes: WP_010532201.1

2. Acetyl CoA C acyltransferase  dodecanoyl CoA (ACACT6r_1)
   Acetyl-CoA + Dodecanoyl CoA n C120CoA ⇌ 3-Oxotetradecanoyl-CoA + Coenzyme A  (cytosol)
   Genes: WP_010532201.1

3. Acyl CoA dehydrogenase  2 methylbutnoyl CoA (ACOAD20), EC 1.3.99.2
   O2 + 2 2-Methylbutanoyl-CoA → 2 H2O + 2 Trans-2-Methylbut-2-enoyl-CoA  (cytosol)
   Genes: WP_010530739.1 or WP_010532202.1

4. Acyl CoA dehydrogenase  decanoyl CoA (ACOAD4_1), EC 1.1.1, 1.3.99.3
   Nicotinamide adenine dinucleotide + Decanoyl CoA ⇌ Trans-Dec-2-enoyl-CoA + H+ + Nicotinamide adenine dinucleotide - reduced  (cytosol)
   Genes: WP_010531553.1 or WP_010531554.1

5. Acyl CoA dehydrogenase  dodecanoyl CoA (ACOAD5_1)
   Nicotinamide adenine dinucleotide + Dodecanoyl CoA n C120CoA ⇌ H+ + Nicotinamide adenine dinucleotide - reduced + Trans Dodec 2 enoyl CoA  (cytosol)
   Genes: WP_010531553.1 or WP_010531554.1

6. 3 hydroxyacyl CoA dehydrogenase (HACOADr)
   Nicotinamide adenine dinucleotide + 3-Hydroxy-2-methylpropanoate → H+ + Nicotinamide adenine dinucleotide - reduced + S Methylmalonate semialdehyde  (cytosol)
   Genes: WP_010532200.1

7. B-ketoacyl synthetase (n-C14:0) (KAS2), EC 2.3.1.41
   Acetyl-CoA + 17 H+ + 6 Malonyl-CoA + 12 Nicotinamide adenine dinucleotide phosphate - reduced → 6 CO2 + 7 Coenzyme A + 5 H2O + 12 Nicotinamide adenine dinucleotide phosphate + Tetradecanoate (n-C14:0)  (cytosol)
   Genes: WP_010529702.1 and WP_010529929.1